# Arginine biosynthesis - Paraneptunicella aestuarii
KEGG pathway paew00220
Organism: Paraneptunicella aestuarii (Prokaryotes > Bacteria > other Gammaproteobacteria > Paraneptunicella)
Genes are placed on KEGG's reference pathway by orthology. The organism may not use every step.
Class: Metabolism > Amino acid metabolism

Arginine biosynthesis, ornithine => arginine (module M00844, complete in this genome):
Step 1: Carbamoyl phosphate + L-Ornithine => L-Citrulline. Carbamoyl phosphate + L-Ornithine <=> Orthophosphate + L-Citrulline (R01398, EC 2.1.3.3). Catalysed by ornithine carbamoyltransferase: KIH87_08490, KIH87_18725.
Step 2: L-Citrulline + L-Aspartate => N-(L-Arginino)succinate. ATP + L-Citrulline + L-Aspartate <=> AMP + Diphosphate + N-(L-Arginino)succinate (R01954, EC 6.3.4.5). Catalysed by argininosuccinate synthase: KIH87_18720.
Step 3: N-(L-Arginino)succinate => L-Arginine + Fumarate. N-(L-Arginino)succinate <=> Fumarate + L-Arginine (R01086, EC 4.3.2.1). Catalysed by argininosuccinate lyase / amino-acid N-acetyltransferase: argH (KIH87_18715).

Ornithine-ammonia cycle (module M00978, partly present):
Step 1: Ammonia => L-Glutamine. ATP + L-Glutamate + Ammonia <=> ADP + Orthophosphate + L-Glutamine (R00253, EC 6.3.1.2). Catalysed by glutamine synthetase: glnA (KIH87_17470).
Step 2: L-Glutamine => Carbamoyl phosphate. 2 ATP + L-Glutamine + HCO3- + H2O <=> 2 ADP + Orthophosphate + L-Glutamate + Carbamoyl phosphate (R00575, EC 6.3.5.5). Catalysed by carbamoyl-phosphate synthase large subunit: carB (KIH87_05915); carbamoyl-phosphate synthase small subunit: carA (KIH87_05910).
Step 3: Carbamoyl phosphate => L-Citrulline. Reaction R01398 (KIH87_08490, KIH87_18725), as in step 1 of module M00844.
Step 4: L-Citrulline => N-(L-Arginino)succinate. Reaction R01954 (KIH87_18720), as in step 2 of module M00844.
Step 5: N-(L-Arginino)succinate => L-Arginine. Reaction R01086 (argH), as in step 3 of module M00844.
Step 6: L-Arginine => CO2 + Ammonia. Reaction R13308. No gene is listed for this step.

Ornithine biosynthesis, glutamate => ornithine (module M00028, partly present):
Step 1: L-Glutamate => N-Acetyl-L-glutamate. Acetyl-CoA + L-Glutamate <=> CoA + N-Acetyl-L-glutamate (R00259, EC 2.3.1.1). Catalysed by argininosuccinate lyase / amino-acid N-acetyltransferase: argH.
Step 2: N-Acetyl-L-glutamate => N-Acetyl-L-glutamate 5-phosphate. ATP + N-Acetyl-L-glutamate <=> ADP + N-Acetyl-L-glutamate 5-phosphate (R02649, EC 2.7.2.8). Catalysed by acetylglutamate kinase: argB (KIH87_18100), argB (KIH87_18730).
Step 3: N-Acetyl-L-glutamate 5-phosphate => N-Acetyl-L-glutamate 5-semialdehyde. N-Acetyl-L-glutamate 5-semialdehyde + Orthophosphate + NADP+ <=> N-Acetyl-L-glutamate 5-phosphate + NADPH + H+ (R03443, EC 1.2.1.38). Catalysed by N-acetyl-gamma-glutamyl-phosphate reductase: argC (KIH87_18735).
Step 4: N-Acetyl-L-glutamate 5-semialdehyde => N-Acetylornithine. N-Acetylornithine + 2-Oxoglutarate <=> N-Acetyl-L-glutamate 5-semialdehyde + L-Glutamate (R02283, EC 2.6.1.11). Catalysed by acetylornithine/N-succinyldiaminopimelate aminotransferase: KIH87_18085.
Step 5: N-Acetylornithine => L-Ornithine. Reaction R00669 or R02282. No gene is listed for this step.

Further reactions:
L-Glutamate <=> Ammonia. L-Glutamate + NAD+ + H2O <=> 2-Oxoglutarate + Ammonia + NADH + H+ (R00243, EC 1.4.1.2). Catalysed by glutamate dehydrogenase: KIH87_10345.
L-Glutamine => Ammonia. L-Glutamine + H2O <=> L-Glutamate + Ammonia (R00256, EC 6.3.5.5). Catalysed by carbamoyl-phosphate synthase large subunit: carB; carbamoyl-phosphate synthase small subunit: carA.
2-Oxoglutarate => L-Glutamate. L-Aspartate + 2-Oxoglutarate <=> Oxaloacetate + L-Glutamate (R00355, EC 2.6.1.1). Catalysed by aspartate aminotransferase: KIH87_16080; aspartate aminotransferase: KIH87_09260.

Compounds on the reference map, across all species:
CO2; Ammonia; L-Glutamate; 2-Oxoglutarate; L-Aspartate; L-Arginine; L-Glutamine; L-Ornithine; Urea; Fumarate; Carbamoyl phosphate; HCO3-; L-Citrulline; N-Acetylornithine; N-Acetyl-L-glutamate; Urea-1-carboxylate; N-Acetyl-L-glutamate 5-semialdehyde; N-(L-Arginino)succinate; N-Acetyl-L-glutamate 5-phosphate; N-Acetyl-L-citrulline; LysW-L-glutamate; LysW-L-glutamyl 5-phosphate; LysW-L-glutamate 5-semialdehyde; LysW-L-ornithine

Modules complete in this genome:
Arginine biosynthesis, ornithine => arginine (M00844)

Related pathways:
Citrate cycle (TCA cycle); Pyrimidine metabolism; Alanine, aspartate and glutamate metabolism; Arginine and proline metabolism; D-Amino acid metabolism; Nitrogen metabolism
